Protein biosynthesis > organelle machinery > plastidial ribosome > large ribosomal subunit proteome > component psRPL12
Daucus carota, MapMan bin assignment (PLAZA 5.0)

Identifier: 17.7.2.1.10
Parent bin: Protein biosynthesis > organelle machinery > plastidial ribosome > large ribosomal subunit proteome

Genes assigned to this bin (2):
- DCAR_015053
- DCAR_021694
